Protein biosynthesis > organelle machinery > peptide deformylation > formylmethionine deformylase (PDF)
Micromonas commoda, MapMan bin assignment (PLAZA 5.0)

Identifier: 17.7.6.1
Parent bin: Protein biosynthesis > organelle machinery > peptide deformylation

Genes assigned to this bin (2):
- MCO01G286
- MCO13G487
